L-arginine biosynthesis in Flexivirga aerilata

Class: Amino-acid biosynthesis. Proteins placed by automatic annotation (unreviewed entries).

Sub-pathway: N(2)-acetyl-L-ornithine from L-glutamate
Step 1 of 4: amino-acid N-acetyltransferase (EC 2.3.1.1); glutamate N-acetyltransferase (EC 2.3.1.35). Genes: argJ (HJ588_15440, A0A849AJX1)
  L-glutamate + acetyl-CoA = N-acetyl-L-glutamate + CoA + H(+) [RHEA:24292]
  N(2)-acetyl-L-ornithine + L-glutamate = N-acetyl-L-glutamate + L-ornithine [RHEA:15349]
Step 2 of 4: acetylglutamate kinase (EC 2.7.2.8). Genes: argB (HJ588_15445, A0A849AQV3)
  N-acetyl-L-glutamate + ATP = N-acetyl-L-glutamyl 5-phosphate + ADP [RHEA:14629]
Step 3 of 4: N-acetyl-gamma-glutamyl-phosphate reductase (EC 1.2.1.38). Genes: argC (HJ588_15435, A0A849AMY3)
  N-acetyl-L-glutamate 5-semialdehyde + phosphate + NADP(+) = N-acetyl-L-glutamyl 5-phosphate + NADPH + H(+) [RHEA:21588]
Step 4 of 4: acetylornithine transaminase (EC 2.6.1.11). Genes: argD (HJ588_15450, A0A849AMS0)
  N(2)-acetyl-L-ornithine + 2-oxoglutarate = N-acetyl-L-glutamate 5-semialdehyde + L-glutamate [RHEA:18049]

Sub-pathway: carbamoyl phosphate from bicarbonate
Step 1 of 1: carbamoyl-phosphate synthase (glutamine-hydrolyzing) (EC 6.3.5.5). Genes: carA (HJ588_18515, A0A849AP25)
  hydrogencarbonate + L-glutamine + 2 ATP + H2O = carbamoyl phosphate + L-glutamate + 2 ADP + phosphate + 2 H(+) [RHEA:18633]
  L-glutamine + H2O = L-glutamate + NH4(+) [RHEA:15889]
Step 1 of 1: carbamoyl-phosphate synthase (glutamine-hydrolyzing) (EC 6.3.5.5); carbamoyl-phosphate synthase (ammonia) (EC 6.3.4.16). Genes: carB (HJ588_18510, A0A849ALI0)
  hydrogencarbonate + L-glutamine + 2 ATP + H2O = carbamoyl phosphate + L-glutamate + 2 ADP + phosphate + 2 H(+) [RHEA:18633]
  hydrogencarbonate + NH4(+) + 2 ATP = carbamoyl phosphate + 2 ADP + phosphate + 2 H(+) [RHEA:18029]

Sub-pathway: L-arginine from L-ornithine and carbamoyl phosphate
Step 2 of 3: argininosuccinate synthase (EC 6.3.4.5). Genes: argG (HJ588_18715, A0A849AP65)
  L-citrulline + L-aspartate + ATP = 2-(N(omega)-L-arginino)succinate + AMP + diphosphate + H(+) [RHEA:10932]
Step 3 of 3: argininosuccinate lyase (EC 4.3.2.1). Genes: argH (HJ588_15465, A0A849AIL9)
  2-(N(omega)-L-arginino)succinate = fumarate + L-arginine [RHEA:24020]

Not placed at a step:
Other members. Genes: argR (HJ588_15460, A0A849AKV1)
